Adenosylcobalamin biosynthesis in Vulcanibacillus modesticaldus

Class: Cofactor biosynthesis. Proteins placed by automatic annotation (unreviewed entries).

Sub-pathway: adenosylcobalamin from cob(II)yrinate a,c-diamide
Step 2 of 7: corrinoid adenosyltransferase (EC 2.5.1.17). Genes: BHF71_10900 (A0A1D2YSX3)
  2 cob(II)yrinate a,c diamide + reduced [electron-transfer flavoprotein] + 2 ATP = 2 adenosylcob(III)yrinate a,c-diamide + 2 triphosphate + oxidized [electron-transfer flavoprotein] + 3 H(+) [RHEA:11528]
  2 cob(II)alamin + reduced [electron-transfer flavoprotein] + 2 ATP = 2 adenosylcob(III)alamin + 2 triphosphate + oxidized [electron-transfer flavoprotein] + 3 H(+) [RHEA:28671]
